A KEGG organism pathway
Organism: Actinomyces oris (Prokaryotes > Bacteria > Actinomycetota > Actinomyces)
Projected from a reference pathway through KEGG orthologs, so not all of it need apply to this organism.

[Reactions]
* L-Tyrosine => L-Tyrosyl-tRNA(Tyr). ATP + L-Tyrosine + tRNA(Tyr) <=> AMP + Diphosphate + L-Tyrosyl-tRNA(Tyr) (R02918, EC 6.1.1.1). Catalysed by tyrosyl-tRNA synthetase: AXE84_09970.
* L-Alanine => L-Alanyl-tRNA. ATP + L-Alanine + tRNA(Ala) <=> AMP + Diphosphate + L-Alanyl-tRNA (R03038, EC 6.1.1.7). Catalysed by alanyl-tRNA synthetase: AXE84_10775.
* L-Arginine => L-Arginyl-tRNA(Arg). ATP + L-Arginine + tRNA(Arg) <=> AMP + Diphosphate + L-Arginyl-tRNA(Arg) (R03646, EC 6.1.1.19). Catalysed by arginyl-tRNA synthetase: AXE84_08335.
* L-Asparaginyl-tRNA(Asn) => L-Aspartyl-tRNA(Asn). L-Asparaginyl-tRNA(Asn) + L-Glutamate + Orthophosphate + ADP <=> L-Aspartyl-tRNA(Asn) + L-Glutamine + ATP + H2O (R04212, EC 6.3.5.6). Catalysed by aspartyl-tRNA(Asn)/glutamyl-tRNA(Gln) amidotransferase subunit A: AXE84_00945; aspartyl-tRNA(Asn)/glutamyl-tRNA(Gln) amidotransferase subunit B: AXE84_00940; aspartyl-tRNA(Asn)/glutamyl-tRNA(Gln) amidotransferase subunit C: AXE84_00950.
* L-Cysteine => L-Cysteinyl-tRNA(Cys). ATP + L-Cysteine + tRNA(Cys) <=> AMP + Diphosphate + L-Cysteinyl-tRNA(Cys) (R03650, EC 6.1.1.16). Catalysed by cysteinyl-tRNA synthetase: AXE84_06005.
* Glutaminyl-tRNA => L-Glutamyl-tRNA(Gln). Glutaminyl-tRNA + L-Glutamate + Orthophosphate + ADP <=> L-Glutamyl-tRNA(Gln) + L-Glutamine + ATP + H2O (R03905, EC 6.3.5.7). Catalysed by aspartyl-tRNA(Asn)/glutamyl-tRNA(Gln) amidotransferase subunit A: AXE84_00945; aspartyl-tRNA(Asn)/glutamyl-tRNA(Gln) amidotransferase subunit B: AXE84_00940; aspartyl-tRNA(Asn)/glutamyl-tRNA(Gln) amidotransferase subunit C: AXE84_00950.
* Glycine => Glycyl-tRNA(Gly). ATP + Glycine + tRNA(Gly) <=> AMP + Diphosphate + Glycyl-tRNA(Gly) (R03654, EC 6.1.1.14). Catalysed by glycyl-tRNA synthetase: AXE84_11930.
* L-Histidine => L-Histidyl-tRNA(His). ATP + L-Histidine + tRNA(His) <=> AMP + Diphosphate + L-Histidyl-tRNA(His) (R03655, EC 6.1.1.21). Catalysed by histidyl-tRNA synthetase: AXE84_10670.
* L-Isoleucine => L-Isoleucyl-tRNA(Ile). ATP + L-Isoleucine + tRNA(Ile) <=> AMP + Diphosphate + L-Isoleucyl-tRNA(Ile) (R03656, EC 6.1.1.5). Catalysed by isoleucyl-tRNA synthetase: ileS (AXE84_09070).
* L-Leucine => L-Leucyl-tRNA. ATP + L-Leucine + tRNA(Leu) <=> AMP + Diphosphate + L-Leucyl-tRNA (R03657, EC 6.1.1.4). Catalysed by leucyl-tRNA synthetase: AXE84_12220.
* L-Lysine => L-Lysyl-tRNA. ATP + L-Lysine + tRNA(Lys) <=> AMP + Diphosphate + L-Lysyl-tRNA (R03658, EC 6.1.1.6). Catalysed by lysyl-tRNA synthetase, class II: AXE84_02625.
* L-Methionine => L-Methionyl-tRNA. ATP + L-Methionine + tRNA(Met) <=> AMP + Diphosphate + L-Methionyl-tRNA (R03659, EC 6.1.1.10). Catalysed by methionyl-tRNA synthetase: AXE84_06305.
* L-Methionyl-tRNA + 10-Formyltetrahydrofolate <=> Tetrahydrofolate + N-Formylmethionyl-tRNA (R03940, EC 2.1.2.9). Catalysed by methionyl-tRNA formyltransferase: AXE84_10940.
* L-Phenylalanine => L-Phenylalanyl-tRNA(Phe). ATP + L-Phenylalanine + tRNA(Phe) <=> AMP + Diphosphate + L-Phenylalanyl-tRNA(Phe) (R03660, EC 6.1.1.20). Catalysed by phenylalanyl-tRNA synthetase alpha chain: AXE84_09895; phenylalanyl-tRNA synthetase beta chain: AXE84_09900.
* L-Proline => L-Prolyl-tRNA(Pro). ATP + L-Proline + tRNA(Pro) <=> AMP + Diphosphate + L-Prolyl-tRNA(Pro) (R03661, EC 6.1.1.15). Catalysed by prolyl-tRNA synthetase: AXE84_09400.
* L-Serine => L-Seryl-tRNA(Ser). ATP + L-Serine + tRNA(Ser) <=> AMP + Diphosphate + L-Seryl-tRNA(Ser) (R03662, EC 6.1.1.11). Catalysed by seryl-tRNA synthetase: AXE84_04635.
* L-Threonine => L-Threonyl-tRNA(Thr). ATP + L-Threonine + tRNA(Thr) <=> AMP + Diphosphate + L-Threonyl-tRNA(Thr) (R03663, EC 6.1.1.3). Catalysed by threonyl-tRNA synthetase: thrS (AXE84_10545).
* L-Tryptophan => L-Tryptophanyl-tRNA(Trp). ATP + L-Tryptophan + tRNA(Trp) <=> AMP + Diphosphate + L-Tryptophanyl-tRNA(Trp) (R03664, EC 6.1.1.2). Catalysed by tryptophanyl-tRNA synthetase: AXE84_08580.
* L-Valine => L-Valyl-tRNA(Val). ATP + L-Valine + tRNA(Val) <=> AMP + Diphosphate + L-Valyl-tRNA(Val) (R03665, EC 6.1.1.9). Catalysed by valyl-tRNA synthetase: valS (AXE84_08950).
* L-Aspartate => L-Aspartyl-tRNA(Asp). tRNA(Asp) + L-Aspartate + ATP <=> L-Aspartyl-tRNA(Asp) + Diphosphate + AMP (R05577, EC 6.1.1.12). Catalysed by aspartyl-tRNA synthetase: AXE84_10730.
* L-Glutamate => L-Glutamyl-tRNA(Glu). tRNA(Glu) + L-Glutamate + ATP <=> L-Glutamyl-tRNA(Glu) + Diphosphate + AMP (R05578, EC 6.1.1.17). Catalysed by glutamyl-tRNA synthetase: AXE84_00450.
* L-Serine => L-Seryl-tRNA(Sec). ATP + L-Serine + tRNA(Sec) <=> AMP + Diphosphate + L-Seryl-tRNA(Sec) (R08218, EC 6.1.1.11). Catalysed by seryl-tRNA synthetase: AXE84_04635.

[Other genes on the map]
* AXE84_06220: tRNA-Ala [K14218]
* AXE84_12280: tRNA-Ala [K14218]
* AXE84_04975: tRNA-Ala [K14218]
* AXE84_12285: tRNA-Ala [K14218]
* AXE84_00735: tRNA-Arg [K14219]
* AXE84_06160: tRNA-Arg [K14219]
* AXE84_04570: tRNA-Arg [K14219]
* AXE84_08330: tRNA-Arg [K14219]
* AXE84_10240: tRNA-Asn [K14220]
* AXE84_02970: tRNA-Asp [K14221]
* AXE84_11330: tRNA-Cys [K14222]
* AXE84_00435: tRNA-Gln [K14223]
* AXE84_06480: tRNA-Gln [K14223]
* AXE84_02975: tRNA-Glu [K14224]
* AXE84_00420: tRNA-Glu [K14224]
* AXE84_00425: tRNA-Glu [K14224]
* AXE84_00430: tRNA-Glu [K14224]
* AXE84_03335: tRNA-Gly [K14225]
* AXE84_08870: tRNA-Gly [K14225]
* AXE84_11335: tRNA-Gly [K14225]
* AXE84_10525: tRNA-Gly [K14225]
* AXE84_00770: tRNA-His [K14226]
* AXE84_04980: tRNA-Ile [K14227]
* AXE84_10340: tRNA-Ile [K14227]
* AXE84_05205: tRNA-Leu [K14228]
* AXE84_11410: tRNA-Leu [K14228]
* AXE84_00550: tRNA-Leu [K14228]
* AXE84_10335: tRNA-Leu [K14228]
* AXE84_11585: tRNA-Leu [K14228]
* AXE84_06705: tRNA-Lys [K14229]
* AXE84_00530: tRNA-Lys [K14229]
* AXE84_00535: tRNA-Lys [K14229]
* AXE84_07560: tRNA-Met [K14230]
* AXE84_08655: tRNA-Met [K14230]
* AXE84_02965: tRNA-Phe [K14231]
* AXE84_03825: tRNA-Pro [K14232]
* AXE84_11205: tRNA-Pro [K14232]
* AXE84_08875: tRNA-Pro [K14232]
* AXE84_04060: tRNA-Ser [K14233]
* AXE84_04580: tRNA-Ser [K14233]
* AXE84_04615: tRNA-Ser [K14233]
* AXE84_05955: tRNA-Thr [K14234]
* AXE84_03545: tRNA-Thr [K14234]
* AXE84_07555: tRNA-Thr [K14234]
* AXE84_02300: tRNA-Trp [K14235]
* AXE84_07550: tRNA-Tyr [K14236]
* AXE84_11340: tRNA-Val [K14237]
* AXE84_10530: tRNA-Val [K14237]
* AXE84_10300: tRNA-Val [K14237]
* AXE84_11325: tRNA-Val [K14237]

The pathway described above: Aminoacyl-tRNA biosynthesis - Actinomyces oris
KEGG pathway aos00970
Class: Genetic Information Processing > Translation
